A KEGG organism pathway
Organism: Arthrobacter woluwensis (Prokaryotes > Bacteria > Actinomycetota > Arthrobacter)
Derived from the reference map by orthology, which does not show that the pathway is active here.
Only part of this genome's gene assignments is listed here.

Genes
ligA (G8758_01900): DNA ligase (NAD+) [K01972; EC 6.5.1.2]
dnaB (G8758_13550): replicative DNA helicase [K02314; EC 5.6.2.3]
polA (G8758_06045): DNA polymerase I [K02335; EC 2.7.7.7]
dnaE (G8758_03840): DNA polymerase III subunit alpha [K02337; EC 2.7.7.7]
dnaN (G8758_13730): DNA polymerase III subunit beta [K02338; EC 2.7.7.7]
holA (G8758_04840): DNA polymerase III subunit delta [K02340; EC 2.7.7.7]

Name of this pathway: DNA replication - Arthrobacter woluwensis
KEGG pathway aww03030
Class: Genetic Information Processing > Replication and repair

A complex network of interacting proteins and enzymes is required for DNA replication. Generally, DNA replication follows a multistep enzymatic pathway. At the DNA replication fork, a DNA helicase (DnaB or MCM complex) precedes the DNA synthetic machinery and unwinds the duplex parental DNA in cooperation with the SSB or RPA. On the leading strand, replication occurs continuously in a 5 to 3 direction, whereas on the lagging strand, DNA replication occurs discontinuously by synthesis and joining of short Okazaki fragments. In prokaryotes, the leading strand replication apparatus consists of a DNA polymerase (pol III core), a sliding clamp (beta), and a clamp loader (gamma delta complex). The DNA primase (DnaG) is needed to form RNA primers. Normally, during replication of the lagging-strand DNA template, an RNA primer is removed either by an RNase H or by the 5 to 3 exonuclease activity of DNA pol I, and the DNA ligase joins the Okazaki fragments. In eukaryotes, three DNA polymerases (alpha, delta, and epsilon) have been identified. DNA primase forms a permanent complex with DNA polymerase alpha. PCNA and RFC function as a clamp and a clamp loader. FEN 1 and RNase H1 remove the RNA from the Okazaki fragments and DNA ligase I joins the DNA.
